Solute transport > porins
Beta vulgaris, MapMan bin assignment (PLAZA 5.0)

Identifier: 24.4
Parent bin: Solute transport
Child terms with annotated genes: Solute transport > porins > voltage-gated anion channel (VDAC) (5); Solute transport > porins > outer membrane porin (OEP21) (1); Solute transport > porins > outer membrane porin (OEP23) (1); Solute transport > porins > outer membrane porin (OEP24) (2); Solute transport > porins > outer membrane porin (OEP37) (1); Solute transport > porins > outer membrane porin (OEP40) (2)

Solute transport > porins > voltage-gated anion channel (VDAC) (5):
EL10Ac2g02937, EL10Ac6g13155, EL10Ac6g15624, EL10Ac8g18278, EL10Ac9g22201

Solute transport > porins > outer membrane porin (OEP21) (1):
EL10Ac1g01895

Solute transport > porins > outer membrane porin (OEP23) (1):
EL10Ac9g22991

Solute transport > porins > outer membrane porin (OEP24) (2):
EL10Ac1g01799 EL10Ac6g14922

Solute transport > porins > outer membrane porin (OEP37) (1):
EL10Ac3g06166

Solute transport > porins > outer membrane porin (OEP40) (2):
EL10Ac3g06927, EL10Ac5g12150
